Organism: Siccibacter turicensis. Proteins placed by automatic annotation (unreviewed entries).

Sub-pathway: dimethylallyl diphosphate from (2E)-4-hydroxy-3-methylbutenyl diphosphate
Step 1 of 1: 4-hydroxy-3-methylbut-2-enyl diphosphate reductase (EC 1.17.7.4). Genes: ispH (C7G83_14705, A0A2P8VID1)
  isopentenyl diphosphate + 2 oxidized [2Fe-2S]-[ferredoxin] + H2O = (2E)-4-hydroxy-3-methylbut-2-enyl diphosphate + 2 reduced [2Fe-2S]-[ferredoxin] + 2 H(+) [RHEA:24488]
  dimethylallyl diphosphate + 2 oxidized [2Fe-2S]-[ferredoxin] + H2O = (2E)-4-hydroxy-3-methylbut-2-enyl diphosphate + 2 reduced [2Fe-2S]-[ferredoxin] + 2 H(+) [RHEA:24825]

Pathway: dimethylallyl diphosphate biosynthesis (isoprenoid biosynthesis) in Siccibacter turicensis.
